Spermidine biosynthesis in Saccharopolyspora aridisoli

Class: Amine and polyamine biosynthesis. Proteins placed by automatic annotation (unreviewed entries).

Sub-pathway: spermidine from putrescine
Step 1 of 1: spermidine synthase (EC 2.5.1.16). Genes: speE (E1161_25335, A0A4R4UFK3), speE (E1161_13735, A0A4R4UTF7)
  S-adenosyl 3-(methylsulfanyl)propylamine + putrescine = S-methyl-5'-thioadenosine + spermidine + H(+) [RHEA:12721]
